cyanide degradation

Organism: Zea mays Il14H
Source: MaizeGDB_E2P2_Il14H E2P2 pathway table (computationally predicted pathway/genome database)

Reactions in order:
1. L-cysteine + hydrogen cyanide => hydrogen sulfide + 3-cyano-L-alanine + H+ (EC 4.4.1.9; L-3-CYANOALANINE-SYNTHASE-RXN)
   enzyme: L-3-cyanoalanine synthase, encoded by Zm00028ab090160

Genes (1): Zm00028ab090160

Identifier: P401-PWY
Pathway class: Degradation/Utilization/Assimilation - Other
Linked pathways: 3-cyano-L-alanine -> cyanide detoxification I; hydrogen cyanide -> ethylene biosynthesis I (plants)
Evidence in the reference record: experimental
References: PMID 10889265, 16593463, 5784950

Summary (from the reference record of this pathway):
General background: Cyanide is a byproduct of the biosynthesis of the plant hormone ethylene. The oxidation of the immediate precursor of ethylene, i.e. 1-aminocyclopropane-1-carboxylic acid produces cyanide which is converted to β-cyanoalanine [PMID 16593463] which is channeled towards asparagine biosynthesis (see cyanide detoxification I). β-cyanoalanine has also been found to be an effective defense molecule against a variety of predators [PMID 5784950]. About the pathway: Because of the catalytic activity of β-cyanoalanine synthase cyanide does not accumulate in plants but is metabolized and directed towards the formation of L-asparagine. The enzyme catalyzing the formation of the non-protein amino acid beta-cyanoalanine from cysteine and cyanide, i.e. β-cyanoalanine synthase has been partially purified and characterized in spinach and <Arabidopsis thaliana [PMID 10889265].
